Integrated stress response (ISR) signaling pathway - Prodigiosinella confusarubida ATCC 39006
KEGG pathway sera04156
Organism: Prodigiosinella confusarubida ATCC 39006 (Prokaryotes > Bacteria > Enterobacteria > Prodigiosinella)
Projected from a reference pathway through KEGG orthologs, so not all of it need apply to this organism.
Class: Cellular Processes > Cell growth and death

## Genes
  Ser39006_018800: molecular chaperone HtpG [K04079]
  Ser39006_018260: tRNA-Met [K14230]
  Ser39006_018280: tRNA-Met [K14230]
  Ser39006_019600: tRNA-Met [K14230]
  Ser39006_019605: tRNA-Met [K14230]
  Ser39006_022050: tRNA-Met [K14230]
  Ser39006_022215: tRNA-Met [K14230]
  Ser39006_005845: molecular chaperone DnaK [K04043]
  groL (Ser39006_022365): chaperonin GroEL [K04077; EC 5.6.1.7]
  Ser39006_012580: gamma-glutamylcyclotransferase [K07232; EC 4.3.2.7]
